PD-L1 expression and PD-1 checkpoint pathway in cancer - Phodopus roborovskii (desert hamster)
KEGG pathway prob05235
Organism: Phodopus roborovskii (desert hamster) (Eukaryotes > Animals > Mammals > Rodents)
The steps and any description are KEGG's general ones. This genome's genes are matched to them by orthology.
Class: Human Diseases > Cancer: overview

## Interactions and regulation (reference wiring, genes placed by orthology)
* Hif1a induces expression of Cd274.
* Egf activates Egfr.
* Egfr activates Hras/Kras/Nras and Pik3cd group (Pik3cd, Pik3ca, Pik3cb, Pik3r2, Pik3r1, Pik3r3).
* Pik3cd group activates Phosphatidylinositol-3,4,5-trisphosphate.
* Phosphatidylinositol-3,4,5-trisphosphate activates Akt3/Akt1/Akt2.
* Akt3/Akt1/Akt2 activates Chuk/Ikbkb/Ikbkg by phosphorylation.
* Akt3/Akt1/Akt2 indirectly activates Mtor.
* Mtor activates Rps6kb1/Rps6kb2 by phosphorylation.
* Chuk/Ikbkb/Ikbkg phosphorylates Nfkbib/Nfkbia/Nfkbie.
* Nfkbib/Nfkbia/Nfkbie dissociates from Nfkb1/Rela.
* Nfkb1/Rela induces expression of Cd274.
* Hras/Kras/Nras activates Raf1.
* Raf1 activates Map2k1/Map2k2 by phosphorylation.
* Map2k1/Map2k2 activates Mapk1/Mapk3/127216731 [ERK] by phosphorylation.
* Mapk1/Mapk3/127216731 [ERK] activates Fos/Jun.
* Fos/Jun induces expression of Cd274.
* Eml4 activates Hras/Kras/Nras and Pik3cd group.
* Pten has lost its interaction with Phosphatidylinositol-3,4,5-trisphosphate.
* Ifng activates Ifngr1/Ifngr2.
* Ifngr1/Ifngr2 activates Hras/Kras/Nras, Pik3cd group and Jak1/Jak2.
* Jak1/Jak2 activates Stat1/Stat3 by phosphorylation.
* Stat1/Stat3 induces expression of Cd274.
* Tlr2/Tlr4/Tlr9 activates the complex of Myd88 + Tirap and Ticam1.
* The complex of Myd88 + Tirap indirectly activates Traf6.
* Traf6 indirectly activates Map2k1/Map2k2.
* Mapk1/Mapk3/127216731 [ERK] activates Nfatc1 group (Nfatc1, Nfatc3, 127223216 [NFATC2], 127225333 [NFATC2]).
* Nfatc1 group induces expression of Cd274.
* Ticam1 indirectly activates Chuk/Ikbkb/Ikbkg.
* Nfkb1/Rela dissociates from Nfkbib/Nfkbia/Nfkbie.
* Cd274 activates Pdcd1.
* Pdcd1 binds Ptpn6/Ptpn11.
* Ptpn6/Ptpn11 indirectly induces expression of Batf3/Batf2/Batf.
* Ptpn6/Ptpn11 indirectly inhibits Csnk2a1/Csnk2a2/Csnk2b.
* Ptpn6/Ptpn11 inhibits Prkcq.
* Ptpn6/Ptpn11 inhibits Pik3cd group, 127236756 [ZAP70] and Mapk1/Mapk3/127216731 [ERK] by dephosphorylation.
* Csnk2a1/Csnk2a2/Csnk2b inhibits Pten.
* Pten inhibits Phosphatidylinositol-3,4,5-trisphosphate by dephosphorylation.
* 127236756 [ZAP70] activates Lat by phosphorylation.
* Lat binds Plcg1.
* Plcg1 activates D-myo-Inositol 1,4,5-trisphosphate and Diacylglycerol.
* Diacylglycerol activates Rasgrp1.
* Rasgrp1 activates Hras/Kras/Nras.
* Mapk1/Mapk3/127216731 [ERK] activates Fos/Jun by phosphorylation.
* Akt3/Akt1/Akt2 activates Jun.
* Jun activates Fos/Jun.
* Prkcq activates Nfkb1/Rela.
* Cd4 binds Lck.
* Lck activates 127236756 [ZAP70] by phosphorylation.
* Cd247 indirectly activates Pik3cd group.
* Cd247 activates Map3k3.
* Map3k3 activates Map2k3 and Map2k6 by phosphorylation.
* Map2k6 activates Mapk13 group (Mapk13, Mapk14, Mapk12, Mapk11, 127225455 [P38]) by phosphorylation.
* Map2k3 activates Mapk13 group by phosphorylation.
* Calcium cation activates Ppp3cb group (Ppp3cb, Ppp3ca, Ppp3cc, Ppp3r2, Ppp3r1) and Rasgrp1.
* Ppp3cb group activates Nfatc1 group by dephosphorylation.
* Cd28 activates Pik3cd group and Prkcq.

## Genes
* Pik3cd (127213428): phosphatidylinositol 4,5-bisphosphate 3-kinase catalytic subunit delta isoform [K00922; EC 2.7.1.153]
* Pik3ca (127223328): phosphatidylinositol 4,5-bisphosphate 3-kinase catalytic subunit alpha isoform isoform X1 [K00922; EC 2.7.1.153]
* Pik3cb (127238024): phosphatidylinositol 4,5-bisphosphate 3-kinase catalytic subunit beta isoform [K00922; EC 2.7.1.153]
* Pten (127233551): phosphatidylinositol 3,4,5-trisphosphate 3-phosphatase and dual-specificity protein phosphatase PTEN [K01110; EC 3.1.3.16, 3.1.3.48, 3.1.3.67]
* Plcg1 (127224331): 1-phosphatidylinositol 4,5-bisphosphate phosphodiesterase gamma-1 [K01116; EC 3.1.4.11]
* Nfkb1 (127222971): nuclear factor NF-kappa-B p105 subunit isoform X1 [K02580]
* Nfkbib (127238826): NF-kappa-B inhibitor beta [K02581]
* Pik3r2 (127217216): phosphatidylinositol 3-kinase regulatory subunit beta [K02649]
* Pik3r1 (127220972): phosphatidylinositol 3-kinase regulatory subunit alpha [K02649]
* Pik3r3 (127225197): phosphatidylinositol 3-kinase regulatory subunit gamma isoform X1 [K02649]
* Hras (127228530): GTPase HRas [K02833]
* Csnk2a1 (127228685): casein kinase II subunit alpha [K03097; EC 2.7.11.1]
* Csnk2a2 (127234877): casein kinase II subunit alpha' isoform X1 [K03097; EC 2.7.11.1]
* Csnk2b (127224338): casein kinase II subunit beta [K03115]
* Traf6 (127222196): TNF receptor-associated factor 6 [K03175; EC 2.3.2.27]
* Ppp3cb (127214138): serine/threonine-protein phosphatase 2B catalytic subunit beta isoform isoform X1 [K04348; EC 3.1.3.16]
* Ppp3ca (127222969): protein phosphatase 3 catalytic subunit alpha isoform X1 [K04348; EC 3.1.3.16]
* Ppp3cc (127230207): serine/threonine-protein phosphatase 2B catalytic subunit gamma isoform isoform X1 [K04348; EC 3.1.3.16]
* Rasgrp1 (127221662): RAS guanyl-releasing protein 1 [K04350]
* Egf (127223042): pro-epidermal growth factor [K04357]
* Egfr (127233970): epidermal growth factor receptor isoform X1 [K04361; EC 2.7.10.1]
* Raf1 (127236205): RAF proto-oncogene serine/threonine-protein kinase isoform X1 [K04366; EC 2.7.11.1]
* Map2k1 (127231875): dual specificity mitogen-activated protein kinase kinase 1 isoform X1 [K04368; EC 2.7.12.2]
* Map2k2 (127216563): dual specificity mitogen-activated protein kinase kinase 2 [K04369; EC 2.7.12.2]
* 127216731: mitogen-activated protein kinase 1 [K04371; EC 2.7.11.24]
* Mapk1 (127226948): mitogen-activated protein kinase 1 [K04371; EC 2.7.11.24]
* Mapk3 (127228340): mitogen-activated protein kinase 3 isoform X1 [K04371; EC 2.7.11.24]
* Fos (127230991): protein c-Fos [K04379]
* Map3k3 (127218084): mitogen-activated protein kinase kinase kinase 3 isoform X1 [K04421; EC 2.7.11.25]
* Map2k3 (127219179): dual specificity mitogen-activated protein kinase kinase 3 [K04432; EC 2.7.12.2]
* Map2k6 (127218712): dual specificity mitogen-activated protein kinase kinase 6 [K04433; EC 2.7.12.2]
* Mapk13 (127224210): mitogen-activated protein kinase 13 [K04441; EC 2.7.11.24]
* Mapk14 (127224217): mitogen-activated protein kinase 14 isoform X1 [K04441; EC 2.7.11.24]
* 127225455: mitogen-activated protein kinase 13-like [K04441; EC 2.7.11.24]
* Mapk12 (127225941): mitogen-activated protein kinase 12 isoform X1 [K04441; EC 2.7.11.24]
* Mapk11 (127225942): mitogen-activated protein kinase 11 [K04441; EC 2.7.11.24]
* Nfatc1 (127235061): nuclear factor of activated T-cells, cytoplasmic 1 isoform X1 [K04446]
* Jak2 (127233464): tyrosine-protein kinase JAK2 isoform X1 [K04447; EC 2.7.10.2]
* Jun (127224952): transcription factor Jun [K04448]
* Akt3 (127223664): RAC-gamma serine/threonine-protein kinase isoform X1 [K04456; EC 2.7.11.1]
* Akt1 (127231187): RAC-alpha serine/threonine-protein kinase [K04456; EC 2.7.11.1]
* Akt2 (127239025): RAC-beta serine/threonine-protein kinase [K04456; EC 2.7.11.1]
* Chuk (127233576): inhibitor of nuclear factor kappa-B kinase subunit alpha isoform X1 [K04467; EC 2.7.11.10]
* Ifng (127215720): interferon gamma [K04687]
* Rps6kb1 (127224001): ribosomal protein S6 kinase beta-1 isoform X1 [K04688; EC 2.7.11.1]
* Rps6kb2 (127228636): ribosomal protein S6 kinase beta-2 [K04688; EC 2.7.11.1]
* Stat3 (127216384): signal transducer and activator of transcription 3 isoform X1 [K04692]
* Myd88 (127235106): myeloid differentiation primary response protein MyD88 [K04729]
* Nfkbia (127230598): NF-kappa-B inhibitor alpha [K04734]
* Rela (127228707): transcription factor p65 isoform X1 [K04735]
* Ifngr1 (127215047): interferon gamma receptor 1 [K05132]
* Ifngr2 (127227515): interferon gamma receptor 2 [K05133]
* Tirap (127231493): toll/interleukin-1 receptor domain-containing adapter protein [K05403]
* Ptpn6 (127213039): tyrosine-protein phosphatase non-receptor type 6 isoform X1 [K05697; EC 3.1.3.48]
* Ticam1 (127216762): TIR domain-containing adapter molecule 1 isoform X1 [K05842]
* Lck (127225402): tyrosine-protein kinase Lck [K05856; EC 2.7.10.2]
* Nfkbie (127236712): NF-kappa-B inhibitor epsilon [K05872]
* Ppp3r2 (127224691): calcineurin subunit B type 2 [K06268]
* Ppp3r1 (127233971): calcineurin subunit B type 1 [K06268]
* 127231639: T-cell surface glycoprotein CD3 delta chain [K06450]
* 127231638: T-cell surface glycoprotein CD3 epsilon chain [K06451]
* 127231627: T-cell surface glycoprotein CD3 gamma chain [K06452]
* Cd247 (127223521): T-cell surface glycoprotein CD3 zeta chain isoform X1 [K06453]
* Cd4 (127213006): T-cell surface glycoprotein CD4 [K06454]
* Cd28 (127226536): CD28 antigen [K06470]
* Pdcd1 (127226636): programmed cell death protein 1 [K06744]
* Cd274 (127233472): programmed cell death 1 ligand 1 [K06745]
* Mtor (127213510): serine/threonine-protein kinase mTOR [K07203; EC 2.7.11.1]
* Ikbkb (127220313): inhibitor of nuclear factor kappa-B kinase subunit beta isoform X1 [K07209; EC 2.7.11.10]
* Ikbkg (127217362): NF-kappa-B essential modulator isoform X1 [K07210]
* Ptpn11 (127216041): tyrosine-protein phosphatase non-receptor type 11 isoform X1 [K07293; EC 3.1.3.48]
* 127236756: tyrosine-protein kinase ZAP-70 [K07360; EC 2.7.10.2]
* Lat (127228326): linker for activation of T-cells family member 1 isoform X1 [K07362]
* Kras (127213087): GTPase KRas isoform X1 [K07827]
* Nras (127233129): GTPase NRas [K07828]
* Hif1a (127230692): hypoxia-inducible factor 1-alpha isoform X1 [K08268]
* Batf3 (127223941): ATF-like basic leucine zipper transcriptional factor [K09034]
* Batf2 (127228747): ATF-like basic leucine zipper transcriptional factor [K09034]
* Batf (127230887): ATF-like basic leucine zipper transcriptional factor [K09034]
* Tlr2 (127232768): toll-like receptor 2 [K10159]
* Tlr4 (127224882): toll-like receptor 4 [K10160]
* Tlr9 (127237372): toll-like receptor 9 [K10161]
* Jak1 (127224978): tyrosine-protein kinase JAK1 [K11217; EC 2.7.10.2]
* Stat1 (127226208): signal transducer and activator of transcription 1-alpha/beta [K11220]
* Eml4 (127214894): echinoderm microtubule-associated protein-like 4 [K15420]
* 127223216: nuclear factor of activated T-cells, cytoplasmic 2 [K17332]
* 127225333: nuclear factor of activated T-cells, cytoplasmic 2 [K17332]
* Nfatc3 (127234503): nuclear factor of activated T-cells, cytoplasmic 3 isoform X1 [K17333]
* Prkcq (127229821): protein kinase C theta type isoform X1 [K18052; EC 2.7.11.13]
